L-threonine biosynthesis in Toxoplasma gondii VEG

Class: Amino-acid biosynthesis. Proteins placed by automatic annotation (unreviewed entries).

Sub-pathway: L-threonine from L-aspartate
Step 1 of 5: aspartate kinase (EC 2.7.2.4). Genes: TGVEG_227090 (A0A125YML9)
  L-aspartate + ATP = 4-phospho-L-aspartate + ADP [RHEA:23776]
